Glycerophospholipid metabolism in Methanospirillum purgamenti

Class: Membrane lipid metabolism. Proteins placed by automatic annotation (unreviewed entries).

Member: geranylgeranylglycerol-phosphate geranylgeranyltransferase (EC 2.5.1.42). Genes: KHC33_10320 (A0A8E7EFY9)
  sn-3-O-(geranylgeranyl)glycerol 1-phosphate + (2E,6E,10E)-geranylgeranyl diphosphate = 2,3-bis-O-(geranylgeranyl)-sn-glycerol 1-phosphate + diphosphate [RHEA:18109]
Member: sn-glycerol-1-phosphate dehydrogenase (EC 1.1.1.261). Genes: egsA (KHC33_08445, A0A8E7B3L7)
  sn-glycerol 1-phosphate + NADP(+) = dihydroxyacetone phosphate + NADPH + H(+) [RHEA:21416]
  sn-glycerol 1-phosphate + NAD(+) = dihydroxyacetone phosphate + NADH + H(+) [RHEA:21412]
Member: phosphoglycerol geranylgeranyltransferase (EC 2.5.1.41). Genes: KHC33_11900 (A0A8E7EG82)
  sn-glycerol 1-phosphate + (2E,6E,10E)-geranylgeranyl diphosphate = sn-3-O-(geranylgeranyl)glycerol 1-phosphate + diphosphate [RHEA:23404]
Member: CDP-2,3-bis-(O-geranylgeranyl)-sn-glycerol synthase (EC 2.7.7.67). Genes: carS (KHC33_08590, A0A8E7AW91)
  2,3-bis-O-(geranylgeranyl)-sn-glycerol 1-phosphate + CTP + H(+) = CDP-2,3-bis-O-(geranylgeranyl)-sn-glycerol + diphosphate [RHEA:25690]
Member: 2,3-bis-O-geranylgeranyl-sn-glycero-phospholipid reductase (EC 1.3.7.11). Genes: KHC33_08510 (A0A8E7AYZ4)
  a 2,3-bis-O-phytanyl-sn-glycerol 1-phospholipid + 8 A = a 2,3-bis-O-(geranylgeranyl)-sn-glycerol 1-phospholipid + 8 AH2 [RHEA:64376]
  archaetidylserine + 8 AH2 = 2,3-bis-O-phytanyl-sn-glycero-3-phospho-L-serine + 8 A [RHEA:84215]
  CDP-2,3-bis-O-(geranylgeranyl)-sn-glycerol + 8 AH2 = CDP-2,3-bis-O-(phytanyl)-sn-glycerol + 8 A [RHEA:84207]
  a 2,3-bis-O-phytanyl-sn-glycerol 1-phospholipid + 8 oxidized 2[4Fe-4S]-[ferredoxin] = a 2,3-bis-O-(geranylgeranyl)-sn-glycerol 1-phospholipid + 8 reduced 2[4Fe-4S]-[ferredoxin] + 16 H(+) [RHEA:54324]
  2,3-bis-O-(phytanyl)-sn-glycerol 1-phosphate + 8 oxidized 2[4Fe-4S]-[ferredoxin] = 2,3-bis-O-(geranylgeranyl)-sn-glycerol 1-phosphate + 8 reduced 2[4Fe-4S]-[ferredoxin] + 16 H(+) [RHEA:36159]
